Protein sumoylation in Collichthys lucidus

Class: Protein modification. Proteins placed by automatic annotation (unreviewed entries).

Other members. Genes: D9C73_003643 (A0A4U5U5P7), D9C73_007111 (A0A4U5UET2), D9C73_008554 (A0A4U5UJR9), D9C73_015871 (A0A4U5V5L6), D9C73_027864 (A0A4V6ALR0), D9C73_013102 (A0A4V6AR49)
